One subsystem of Minicystis-rosea (paromita98/RECONSTRUCTION-OF-GENOME-SCALE-METABOLIC-MODEL), a genome-scale metabolic model of Minicystis rosea: 10 reactions and 1 gene.

1. 5,10-Methylenetetrahydrofolate:dUMP C-methyltransferase, EC 2.1.1.45
   5-10-Methylenetetrahydrofolate + dUMP => Dihydrofolate + dTMP  (cytosol)

2. TMDSf, EC 2.1.1.45
   5-10-Methylenetetrahydrofolate + dUMP + FMNH2 <=> H+ + FMN + Tetrahydrofolate + dTMP  (cytosol)

3. 5,6,7,8-Tetrahydrofolate:NAD+ oxidoreductase, EC 1.5.1.3, 1.5.1.4
   NAD + Tetrahydrofolate <=> H+ + NADH + Dihydrofolate  (cytosol)

4. 5,6,7,8-Tetrahydrofolate:NADP+ oxidoreductase, EC 1.5.1.3, 1.5.1.4
   NADP + Tetrahydrofolate <=> H+ + NADPH + Dihydrofolate  (cytosol)

5. Dihydrofolate:NAD+ oxidoreductase, EC 1.5.1.3, 1.5.1.4
   NAD + Dihydrofolate <=> H+ + NADH + Folate  (cytosol)

6. Dihydrofolate:NADP+ oxidoreductase, EC 1.5.1.3, 1.5.1.4
   H+ + NADPH + Folate => NADP + Dihydrofolate  (cytosol)

7. 5,6,7,8-tetrahydrofolate:NADP+ oxidoreductase, EC 1.5.1.3, 1.5.1.4
   2 H+ + 2 NADPH + Folate => 2 NADP + Tetrahydrofolate  (cytosol)

8. 5,10-Methylenetetrahydrofolate:glycine hydroxymethyltransferase, EC 2.1.2.1
   H2O + Glycine + 5-10-Methylenetetrahydrofolate <=> L-Serine + Tetrahydrofolate  (cytosol)
   Genes: NZ_CP016211_1_8272502_8273758

9. 5,10-methylenetetrahydromethanopterin:glycine hydroxymethyltransferase, EC 2.1.2.1
   L-Serine + H4MPT => H2O + Glycine + 5,10-Methylenetetrahydromethanopterin  (cytosol)
   Genes: NZ_CP016211_1_8272502_8273758 Closed in the default model.

10. 5,6,7,8-Tetrahydrofolate:NAD+ oxidoreductase, EC 1.5.1.3, 1.5.1.4
   2 H+ + 2 NADH + Folate => 2 NAD + Tetrahydrofolate  (cytosol)

Subsystem: dTMP de novo biosynthesis (mitochondrial)